One subsystem of EMBL GEMs Methylophaga nitratireducenticrescens JAM1, a genome-scale metabolic model of Methylophaga nitratireducenticrescens JAM1: 18 reactions and 15 genes.
The model file names no subsystems; reactions are grouped by the subsystem or pathway that their identifiers have in BiGG, VMH, KEGG or MetaCyc, so a group may be only a fragment of its pathway.

1. Adenosylhomocysteinase, EC 3.3.1.1
   S-Adenosyl-L-homocysteine + H2O <-> Adenosine + L-Homocysteine  (cytosol)
   Genes: WP_014707675.1

2. Methionine synthase, EC 2.1.1.13
   5-Methyltetrahydrofolate + L-Homocysteine -> H+ + L-Methionine + 5,6,7,8-Tetrahydrofolate  (cytosol)
   Genes: WP_014705554.1 or WP_014708126.1

3. Methionine adenosyltransferase, EC 2.5.1.6
   ATP + H2O + L-Methionine -> S-Adenosyl-L-methionine + Phosphate + Diphosphate  (cytosol)
   Genes: WP_014707674.1

4. Methionine g lyase, EC 4.4.1.11
   H2O + L-Methionine -> 2-Oxobutanoate + Ammonium + Methanethiol  (cytosol)
   Genes: WP_014707409.1

5. Methionine oxidation (spontaneous)
   Hydrogen peroxide + L-Methionine -> H2O + L-Methionine Sulfoxide  (cytosol)
   Genes: none (spontaneous)

6. L-methionine-S-oxide reductase, EC 1.8.4.14
   L-Methionine Sulfoxide + Reduced thioredoxin -> H2O + L-Methionine + Oxidized thioredoxin  (cytosol)
   Genes: WP_014707351.1 or WP_014707352.1

7. Methionine oxidation 2 (spontaneous)
   Hydrogen peroxide + L-Methionine -> H2O + L-methionine-R-sulfoxide  (cytosol)
   Genes: none (spontaneous)

8. L-methionine-R-sulfoxide reductase, EC 1.8.4.14
   L-methionine-R-sulfoxide + Reduced thioredoxin -> H2O + L-Methionine + Oxidized thioredoxin  (cytosol)
   Genes: WP_014706256.1 or WP_014707351.1 or (WP_014706136.1 and WP_014706256.1) or (WP_014706140.1 and WP_014706256.1) or (WP_014706256.1 and WP_014708059.1)

9. METS, EC 2.1.1.13
   5-Methyltetrahydrofolate + L-Homocysteine -> L-Methionine + 5,6,7,8-Tetrahydrofolate  (cytosol)
   Genes: WP_014705554.1 or WP_014708126.1

10. Homoserine O trans acetylase, EC 2.3.1.31
   Acetyl-CoA + L-Homoserine <-> CoA + O Acetyl L homoserine  (cytosol)
   Genes: WP_014705906.1 and WP_014705907.1

11. O acetylhomoserine  thiol  lyase, EC 2.5.1.49
   Hydrogen sulfide + O Acetyl L homoserine -> Acetate + H+ + L-Homocysteine  (cytosol)
   Genes: WP_041354442.1

12. Metb1, EC 2.5.1.48
   L-Cysteine + O Acetyl L homoserine -> Acetate + L-Cystathionine + H+  (cytosol)
   Genes: WP_041354442.1

13. Cystathionine g lyase, EC 4.4.1.1
   L-Cystathionine + H2O -> 2-Oxobutanoate + L-Cysteine + Ammonium  (cytosol)
   Genes: WP_041354442.1

14. O-succinylhomoserine lyase (L-cysteine), EC 2.5.1.48
   L-Cysteine + O-Succinyl-L-homoserine -> L-Cystathionine + H+ + Succinate  (cytosol)
   Genes: WP_041354442.1

15. Cystathionine b-lyase, EC 4.4.1.8
   L-Cystathionine + H2O -> L-Homocysteine + Ammonium + Pyruvate  (cytosol)
   Genes: WP_014706106.1 or WP_014707409.1

16. Homoserine O-succinyltransferase, EC 2.3.1.46
   L-Homoserine + Succinyl-CoA -> CoA + O-Succinyl-L-homoserine  (cytosol)

17. O-succinylhomoserine lyase (H2S), EC 2.5.1.48
   Hydrogen sulfide + O-Succinyl-L-homoserine -> H+ + L-Homocysteine + Succinate  (cytosol)
   Genes: WP_041354442.1

18. O succinylhomoserine lyase  elimination   reversible, EC 4.2.99.9
   H2O + O-Succinyl-L-homoserine -> 2-Oxobutanoate + H+ + Ammonium + Succinate  (cytosol)
   Genes: WP_041354442.1

Subsystem: Methionine Metabolism